L-leucine biosynthesis in Rubricella aquisinus

Class: Amino-acid biosynthesis. Proteins placed by automatic annotation (unreviewed entries).

Sub-pathway: L-leucine from 3-methyl-2-oxobutanoate
Step 1 of 4: 2-isopropylmalate synthase (EC 2.3.3.13). Genes: leuA (FHS89_002771, A0A840WPX6)
  3-methyl-2-oxobutanoate + acetyl-CoA + H2O = (2S)-2-isopropylmalate + CoA + H(+) [RHEA:21524]
Step 2 of 4: 3-isopropylmalate dehydratase (EC 4.2.1.33). Genes: leuD (FHS89_000257, A0A840WGJ5), leuC (FHS89_000259, A0A840WIE4)
  (2R,3S)-3-isopropylmalate = (2S)-2-isopropylmalate [RHEA:32287]
Step 3 of 4: 3-isopropylmalate dehydrogenase (EC 1.1.1.85). Genes: leuB (FHS89_000252, A0A840WVI4)
  (2R,3S)-3-isopropylmalate + NAD(+) = 4-methyl-2-oxopentanoate + CO2 + NADH [RHEA:32271]
Step 4 of 4: branched-chain-amino-acid transaminase (EC 2.6.1.42). Genes: ilvE (FHS89_001144, A0A840WXN9)
  L-isoleucine + 2-oxoglutarate = (S)-3-methyl-2-oxopentanoate + L-glutamate [RHEA:24801]
  L-valine + 2-oxoglutarate = 3-methyl-2-oxobutanoate + L-glutamate [RHEA:24813]
  L-leucine + 2-oxoglutarate = 4-methyl-2-oxopentanoate + L-glutamate [RHEA:18321]
